# Lysine degradation - Brevibacterium spongiae
KEGG pathway bspo00310
Organism: Brevibacterium spongiae (Prokaryotes > Bacteria > Actinomycetota > Brevibacterium)
The steps and any description are KEGG's general ones. This genome's genes are matched to them by orthology.
Class: Metabolism > Amino acid metabolism

[Reactions]
* 5-Aminopentanoate <=> 5-Oxopentanoate. 5-Aminopentanoate + 2-Oxoglutarate <=> 5-Oxopentanoate + L-Glutamate (R02274, EC 2.6.1.48). Catalysed by 4-aminobutyrate aminotransferase / (S)-3-amino-2-methylpropionate transaminase / 5-aminovalerate transaminase: gabT (L1F31_15685).
* 5-Oxopentanoate <=> Glutarate. 5-Oxopentanoate + NAD+ + H2O <=> Glutarate + NADH + H+ (R02401, EC 1.2.1.20). Catalysed by succinate-semialdehyde dehydrogenase / glutarate-semialdehyde dehydrogenase: L1F31_00120, L1F31_00505, L1F31_01635, L1F31_01845, L1F31_14690, L1F31_14935, L1F31_15020, L1F31_17685, L1F31_18260.
* Glutaryl-CoA => Crotonoyl-CoA. Glutaryl-CoA + Electron-transferring flavoprotein <=> Crotonoyl-CoA + Reduced electron-transferring flavoprotein + CO2 (R02488, EC 1.3.8.6). Catalysed by glutaryl-CoA dehydrogenase: L1F31_04000, L1F31_12065.
* Crotonoyl-CoA => (S)-3-Hydroxybutanoyl-CoA. (S)-3-Hydroxybutanoyl-CoA <=> Crotonoyl-CoA + H2O (R03026, EC 4.2.1.17). Catalysed by enoyl-CoA hydratase: L1F31_06205; 3-hydroxyacyl-CoA dehydrogenase / enoyl-CoA hydratase / 3-hydroxybutyryl-CoA epimerase: L1F31_05150.
* (S)-3-Hydroxybutanoyl-CoA <=> Acetoacetyl-CoA. (S)-3-Hydroxybutanoyl-CoA + NAD+ <=> Acetoacetyl-CoA + NADH + H+ (R01975, EC 1.1.1.35). Catalysed by 3-hydroxyacyl-CoA dehydrogenase / enoyl-CoA hydratase / 3-hydroxybutyryl-CoA epimerase: L1F31_05150.
* Acetoacetyl-CoA => Acetyl-CoA. 2 Acetyl-CoA <=> CoA + Acetoacetyl-CoA (R00238, EC 2.3.1.9). Catalysed by acetyl-CoA C-acetyltransferase: L1F31_01035, L1F31_01950, L1F31_05145, L1F31_08400, L1F31_09650.
* L-Lysine <=> D-Lysine (R00460, EC 5.1.1.10). Catalysed by amino-acid racemase: L1F31_11475.
* Delta1-Piperideine-2-carboxylate => L-Pipecolate. L-Pipecolate + NADP+ <=> Delta1-Piperideine-2-carboxylate + NADPH + H+ (R02203, EC 1.5.1.21). Catalysed by delta1-piperideine-2-carboxylate reductase: L1F31_16180.
* L-2-Aminoadipate 6-semialdehyde <=> L-2-Aminoadipate (R13037). Catalysed by L-aminoadipate-semialdehyde dehydrogenase: L1F31_05390.
* Enzyme N6-(dihydrolipoyl)lysine => Enzyme N6-(lipoyl)lysine. Enzyme N6-(dihydrolipoyl)lysine + NAD+ <=> Enzyme N6-(lipoyl)lysine + NADH + H+ (R07618, EC 1.8.1.4). Catalysed by dihydrolipoyl dehydrogenase: lpdA (L1F31_09160).
* 4-Trimethylammoniobutanal => 4-Trimethylammoniobutanoate. 4-Trimethylammoniobutanal + NAD+ + H2O <=> 4-Trimethylammoniobutanoate + NADH + H+ (R03283, EC 1.2.1.3). Catalysed by aldehyde dehydrogenase (NAD+): L1F31_03800, L1F31_06775, L1F31_15285.

[Compounds on the reference map, across all species]
Acetyl-CoA; 2-Oxoglutarate; Glycine; Succinate; L-Lysine; Thiamin diphosphate; Butanoyl-CoA; Acetoacetate; 2-Oxoadipate; Acetoacetyl-CoA; L-Pipecolate; 5-Aminopentanoate; N6-(L-1,3-Dicarboxypropyl)-L-lysine; (S)-2,3,4,5-Tetrahydropyridine-2-carboxylate; Carnitine; Glutarate; Glutaryl-CoA; D-Lysine; Crotonoyl-CoA; L-2-Aminoadipate; 5-Aminopentanamide; (R)-2-Hydroxyglutarate; (3S)-3,6-Diaminohexanoate; (S)-3-Hydroxybutanoyl-CoA; 4-Trimethylammoniobutanal; 4-Trimethylammoniobutanoate; (3S,5S)-3,5-Diaminohexanoate; Procollagen 5-hydroxy-L-lysine; (3S)-3-Hydroxy-N6,N6,N6-trimethyl-L-lysine; Cadaverine; Protein lysine; N6-Acetyl-L-lysine; 5-Acetamidopentanoate; (S)-2-Hydroxyglutarate; 6-Amino-2-oxohexanoate; 5-Oxopentanoate; 5-Phosphooxy-L-lysine; (S)-5-Amino-3-oxohexanoic acid; N6,N6,N6-Trimethyl-L-lysine; D-Lysopine; L-2-Aminoadipate 6-semialdehyde; Delta1-Piperideine-2-carboxylate; 5-(D-Galactosyloxy)-L-lysine-procollagen; (2R,5S)-2,5-Diaminohexanoate; L-3-Aminobutyryl-CoA; Protein N6-methyl-L-lysine; Protein N6,N6-dimethyl-L-lysine; Protein N6,N6,N6-trimethyl-L-lysine; 6-Acetamido-2-oxohexanoate; 2-Amino-5-oxohexanoate; [Dihydrolipoyllysine-residue succinyltransferase] S-glutaryldihydrolipoyllysine; 5-Aminopentanal; Enzyme N6-(lipoyl)lysine; Enzyme N6-(dihydrolipoyl)lysine; L-Hydroxylysine; 4-Carboxy-1-hydroxybutyryl-ThPP

[Related pathways]
* Citrate cycle (TCA cycle); Lysine biosynthesis; Penicillin and cephalosporin biosynthesis; Biotin metabolism
